CTP biosynthesis via salvage pathway in Psilopogon haemacephalus

Class: Pyrimidine metabolism. Proteins placed by automatic annotation (unreviewed entries).

Sub-pathway: CTP from cytidine
Step 1 of 3: uridine/cytidine kinase (EC 2.7.1.48). Genes: Uck2 (PSIHAE_R12052, A0A7K9BTJ7), Uckl1_0 (PSIHAE_R03371, A0A7K9C542), Uck1 (PSIHAE_R08184, A0A7K9CG55), Uckl1_1 (PSIHAE_R05173, A0A7K9CKT4)
  cytidine + ATP = CMP + ADP + H(+) [RHEA:24674]
  uridine + ATP = UMP + ADP + H(+) [RHEA:16825]
